A KEGG organism pathway
Organism: Tsukamurella tyrosinosolvens (Prokaryotes > Bacteria > Actinomycetota > Tsukamurella)
Genes are placed on KEGG's reference pathway by orthology. The organism may not use every step.

## Reactions
1-Acyl-sn-glycerol 3-phosphate => Phosphatidate. Phosphatidate + CoA <=> 1-Acyl-sn-glycerol 3-phosphate + Acyl-CoA (R02241, EC 2.3.1.51). Catalysed by 1-acyl-sn-glycerol-3-phosphate acyltransferase: ASU32_10955, ASU32_14705, ASU32_17655.
1,2-Diacyl-sn-glycerol => Triacylglycerol. Triacylglycerol + CoA <=> 1,2-Diacyl-sn-glycerol + Acyl-CoA (R02251, EC 2.3.1.20). Catalysed by wax synthase / diacylglycerol O-acyltransferase: ASU32_03535, ASU32_10460, ASU32_17645; diacylglycerol O-acyltransferase / trehalose O-mycolyltransferase / mycolyltransferase Ag85: ASU32_01585, ASU32_01590.
sn-Glycerol 3-phosphate => Glycerol. sn-Glycerol 3-phosphate + H2O <=> Glycerol + Orthophosphate (R00841, EC 3.1.3.21). Catalysed by glycerol-1-phosphatase: ASU32_12880.
Glycerol => sn-Glycerol 3-phosphate. ATP + Glycerol <=> ADP + sn-Glycerol 3-phosphate (R00847, EC 2.7.1.30). Catalysed by glycerol kinase: ASU32_18040.
1,2-Diacyl-sn-glycerol => Phosphatidate. ATP + 1,2-Diacyl-sn-glycerol <=> ADP + Phosphatidate (R02240, EC 2.7.1.107). Catalysed by diacylglycerol kinase (ATP): ASU32_10625.
D-Glyceraldehyde <=> D-Glycerate. D-Glyceraldehyde + NAD+ + H2O <=> D-Glycerate + NADH + H+ (R01752, EC 1.2.1.3). Catalysed by aldehyde dehydrogenase (NAD+): ASU32_19285, ASU32_21110.
D-Glycerate => 2-Phospho-D-glycerate. D-Glycerate + ATP <=> 2-Phospho-D-glycerate + ADP (R08572, EC 2.7.1.165). Catalysed by glycerate 2-kinase: ASU32_07255.
Glycerol <=> D-Glyceraldehyde. Glycerol + NADP+ <=> D-Glyceraldehyde + NADPH + H+ (R01041, EC 1.1.1.2). Catalysed by alcohol dehydrogenase (NADP+): ASU32_10940.

## Compounds on the reference map, across all species
UDP-glucose; Acyl-CoA; sn-Glycerol 3-phosphate; D-Glucose 1-phosphate; Glycerone phosphate; Glycerol; Fatty acid; Acyl-[acyl-carrier protein]; Glycerone; 3-Phospho-D-glycerate; D-Glycerate; Phosphatidate; Triacylglycerol; D-Glyceraldehyde; 2-Phospho-D-glycerate; 1,2-Diacyl-sn-glycerol; 1-Acyl-sn-glycerol 3-phosphate; 3-Hydroxypropanal; 1-Acylglycerol; Acyl phosphate; Propane-1,3-diol; 1,2-Diacyl-3-beta-D-galactosyl-sn-glycerol; 3-D-Glucosyl-1,2-diacylglycerol; 2-Acyl-3-O-(beta-D-galactosyl)-sn-glycerol; 1,2-Diacyl-3-[3-(alpha-D-N-acetylneuraminyl)-beta-D-galactosyl]-sn-glycerol; 3-beta-D-Galactosyl-sn-glycerol; Digalactosyl-diacylglycerol; Acyl1-monogalactosyl-diacylglycerol; Diglucosyldiacylglycerol; Glycerophosphoglycoglycerolipid; Lipoteichoic acid; 1,2-Diacyl-3-alpha-D-glucosyl-sn-glycerol; alpha-Kojibiosyldiacylglycerol; UDP-6-sulfoquinovose; Sulfoquinovosyldiacylglycerol; Glycerophosphoglycoglycerolipid; Lipoteichoic acid; 1,2-Diacyl-3-O-[beta-D-galactosyl-(1->6)-beta-D-galactosyl]-sn-glycerol

Name of this pathway: Glycerolipid metabolism - Tsukamurella tyrosinosolvens
KEGG pathway tsm00561
Class: Metabolism > Lipid metabolism

## Related pathways
Glycolysis / Gluconeogenesis; Fatty acid degradation; Glycerophospholipid metabolism
